EMBL GEMs Streptomyces azureus ATCC 14921: Reactions with no subsystem
Organism: Streptomyces azureus ATCC 14921
22 reactions and 19 genes.

1. Alcohol dehydrogenase (propanol) (ALCD3), EC 1.1.1.202
   NAD+ + 1-Propanol <=> H+ + NADH + Propanal  (cytosol)
   Genes: WP_059421636.1

2. Arsenate reductase (thioredoxin) (ASR2), EC 1.20.4.4
   Arsenate + Reduced thioredoxin => Arsenite + H2O + Oxidized thioredoxin  (cytosol)
   Genes: WP_059420436.1

3. 3 hydroxyacyl CoA dehydratase  3 hydroxydodecanoyl CoA (ECOAH5_2)
   (S)-3-Hydroxydodecanoyl-CoA <=> H2O + Trans Dodec 2 enoyl CoA  (cytosol)
   Genes: WP_059420831.1 or WP_059421151.1

4. NAD(P)H-flavin oxidoreductase (FLDO), EC 1.5.1.39
   Reduced FMN + NADP+ => FMN + H+ + NADPH  (cytosol)
   Genes: WP_059414819.1

5. 3 hydroxyacyl CoA dehydrogenase  acetoacetyl CoA (HACD1_2)
   Acetoacetyl-CoA + H+ + NADH <=> NAD+ + S 3 Hydroxybutyryl CoA  (cytosol)
   Genes: WP_059423101.1

6. 3 hydroxyacyl CoA dehydratase  3 hydroxybutanoyl CoA (ECOAH1_2)
   S 3 Hydroxybutyryl CoA <=> Crotonoyl-CoA + H2O  (cytosol)
   Genes: WP_059420831.1 or WP_059421151.1

7. Acetohydroxy acid isomeroreductase (KARA1i), EC 1.1.1.86
   (S)-2-Acetolactate + H+ + NADPH => (R)-2,3-Dihydroxy-3-methylbutanoate + NADP+  (cytosol)
   Genes: WP_059422798.1

8. 3-ketoacyl-CoA thiolase (KAT2), EC 2.3.1.9
   3-Oxohexanoyl-CoA + CoA => Acetyl-CoA + Butanoyl-CoA  (cytosol)
   Genes: WP_059414449.1 or WP_059418627.1 or WP_059424563.1

9. Hydroxymethylglutaryl CoA synthase (ir) (HMGCOASi), EC 2.3.3.10
   Acetoacetyl-CoA + Acetyl-CoA + H2O => CoA + H+ + Hydroxymethylglutaryl CoA  (cytosol)

10. 3-ketoacyl-CoA thiolase (KAT3), EC 2.3.1.9
   3-Oxooctanoyl-CoA + CoA => Acetyl-CoA + Hexanoyl-CoA (n-C6:0CoA)  (cytosol)
   Genes: WP_059414449.1 or WP_059418627.1 or WP_059424563.1

11. 3-ketoacyl-CoA thiolase (KAT4), EC 2.3.1.9
   3-Oxodecanoyl-CoA + CoA => Acetyl-CoA + Octanoyl-CoA (n-C8:0CoA)  (cytosol)
   Genes: WP_059414449.1 or WP_059418627.1 or WP_059424563.1

12. 3-ketoacyl-CoA thiolase (KAT5), EC 2.3.1.9
   3-Oxododecanoyl-CoA + CoA => Acetyl-CoA + Decanoyl-CoA (n-C10:0CoA)  (cytosol)
   Genes: WP_059414449.1 or WP_059418627.1 or WP_059424563.1

13. 3-ketoacyl-CoA thiolase (KAT6), EC 2.3.1.9
   3-Oxotetradecanoyl-CoA + CoA => Acetyl-CoA + Dodecanoyl-CoA (n-C12:0CoA)  (cytosol)
   Genes: WP_059414449.1 or WP_059418627.1 or WP_059424563.1

14. 3-ketoacyl-CoA thiolase (KAT7), EC 2.3.1.9
   3-Oxohexadecanoyl-CoA + CoA => Acetyl-CoA + Tetradecanoyl-CoA (n-C14:0CoA)  (cytosol)
   Genes: WP_059414449.1 or WP_059418627.1 or WP_059424563.1

15. Nicotinate phosphoribosyltransferase (NCTPPRT)
   Nicotinate D-ribonucleotide + Diphosphate <=> H+ + Nicotinate + 5-Phospho-alpha-D-ribose 1-diphosphate  (cytosol)
   Genes: WP_059421384.1

16. NADH oxidase (NOX), EC 1.6.3.3
   H+ + NADH + O2 => Hydrogen peroxide + NAD+  (cytosol)
   Genes: WP_059420646.1 and WP_059422686.1

17. Phosphoglycerate kinase (PGK_1)
   3-Phospho-D-glyceroyl phosphate + ADP <=> 3-Phospho-D-glycerate + ATP  (cytosol)
   Genes: WP_059418258.1

18. Phosphoglycerate mutase (PGM_1), EC 5.4.2.12
   3-Phospho-D-glycerate <=> D-Glycerate 2-phosphate  (cytosol)
   Genes: WP_059417402.1 or WP_059423663.1

19. PPGKr, EC 3.1.3.9
   D-Glucose 6-phosphate + H2O => D-Glucose + Phosphate  (cytosol)
   Genes: WP_059418021.1

20. Cystathionine g lyase (CYSTGL_1)
   H2O + L Cystathionine => 2-Oxobutanoate + L-Cysteine + Ammonium  (cytosol)
   Genes: WP_059414792.1

21. O succinylhomoserine lyase  L cysteine (SHSL1_1)
   L-Cysteine + O-Succinyl-L-homoserine => H+ + Succinate + L Cystathionine  (cytosol)
   Genes: WP_078945357.1

22. Biomass reaction (Growth)
   0.000215957 10-Formyltetrahydrofolate + 0.497466 L-Alanine + 0.000215957 S-Adenosyl-L-methionine + 0.286451 L-Arginine + 0.233442 L-Asparagine + 0.233442 L-Aspartate + 52.4155 ATP + 0.00504062 Calcium + 0.00504062 Chloride + 0.000557809 CoA + 9.68419e-05 Co2+ + 0.129292 CTP + 0.000686609 Cu2+ + 0.0886878 L-Cysteine + 0.0253397 DATP + 0.0261638 DCTP + 0.0261638 DGTP + 0.0253397 DTTP + 0.000215957 FAD + 0.00650293 Fe2+ + 0.00756142 Fe3+ + 0.254849 L-Glutamine + 0.254849 L-Glutamate + 0.59329 Glycine + 0.208303 GTP + 47.0666 H2O + 0.0917461 L-Histidine + 0.281354 L-Isoleucine + 0.189029 Potassium + 0.436303 L-Leucine + 0.332324 L-Lysine + 0.148832 L-Methionine + 0.00840103 Magnesium + 0.000215957 5,10-Methylenetetrahydrofolate + 0.000669178 Mn2+ + 9.68419e-05 Menaquinol 8 + 0.00177318 NAD+ + 0.000432883 NADP+ + 0.179414 L-Phenylalanine + 0.214074 L-Proline + 0.000215957 Pyridoxal 5'-phosphate + 0.000215957 Riboflavin + 0.208977 L-Serine + 0.004201 Sulfate + 0.000215957 5,6,7,8-Tetrahydrofolate + 0.000215957 Thiamine diphosphate + 0.245675 L-Threonine + 0.0550478 L-Tryptophan + 0.133541 L-Tyrosine + 0.0968419 Undecaprenyl-diphospho-N-acetylmuramoyl-(N-acetylglucosamine)-L-ala-D-glu-meso-2,6-diaminopimeloyl-D-ala-D-ala + 0.139553 UTP + 0.409798 L-Valine + 0.000330231 Zinc => 52.2462 ADP + 52.2462 H+ + 52.242 Phosphate + 0.749462 Diphosphate  (cytosol)